A KEGG organism pathway
Organism: Microbacterium galbinum (Prokaryotes > Bacteria > Actinomycetota > Microbacterium)
Genes are placed on KEGG's reference pathway by orthology. The organism may not use every step.
Only part of this genome's gene assignments is listed here.

[Reactions]
* Dhurrin => (S)-4-Hydroxymandelonitrile. Dhurrin + H2O <=> (S)-4-Hydroxymandelonitrile + beta-D-Glucose (R10035, EC 3.2.1.21). Catalysed by beta-glucosidase: KV396_08280; beta-glucosidase: KV396_01390, KV396_08550, KV396_11050.
* Glycine <=> L-Serine. 5,10-Methylenetetrahydrofolate + Glycine + H2O <=> Tetrahydrofolate + L-Serine (R00945, EC 2.1.2.1). Catalysed by glycine hydroxymethyltransferase: KV396_11150.
* Prunasin => Mandelonitrile. Prunasin + H2O <=> Mandelonitrile + D-Glucose (R02558, EC 3.2.1.21). Catalysed by beta-glucosidase: KV396_08280; beta-glucosidase: KV396_01390, KV396_08550, KV396_11050.
* Amygdalin => Prunasin. Prunasin + D-Glucose <=> Amygdalin + H2O (R02985, EC 3.2.1.21). Catalysed by beta-glucosidase: KV396_08280; beta-glucosidase: KV396_01390, KV396_08550, KV396_11050.
* Lotaustralin => (2R)-2-Hydroxy-2-methylbutanenitrile. Lotaustralin + H2O <=> (2R)-2-Hydroxy-2-methylbutanenitrile + beta-D-Glucose (R10039, EC 3.2.1.21). Catalysed by beta-glucosidase: KV396_08280; beta-glucosidase: KV396_01390, KV396_08550, KV396_11050.
* Linamarin => Acetone cyanohydrin. Linamarin + H2O <=> Acetone cyanohydrin + beta-D-Glucose (R10040, EC 3.2.1.21). Catalysed by beta-glucosidase: KV396_08280; beta-glucosidase: KV396_01390, KV396_08550, KV396_11050.

The pathway described above: Cyanoamino acid metabolism - Microbacterium galbinum
KEGG pathway mgab00460
Class: Metabolism > Metabolism of other amino acids
